A KEGG organism pathway
Organism: Aliarcobacter skirrowii (Prokaryotes > Bacteria > Campylobacterota > Aliarcobacter)
Genes are placed on KEGG's reference pathway by orthology. The organism may not use every step.

[Reactions]
  L-Selenocysteine => L-Alanine + Hydrogen selenide. L-Selenocysteine + Reduced acceptor <=> Hydrogen selenide + L-Alanine + Acceptor (R03599, EC 4.4.1.16). Catalysed by cysteine desulfurase / selenocysteine lyase: EI285_06430.
  Hydrogen selenide => Selenophosphoric acid. ATP + Hydrogen selenide + H2O <=> AMP + Selenophosphoric acid + Orthophosphate (R03595, EC 2.7.9.3). Catalysed by selenide, water dikinase: selD (EI285_04495).
  L-Seryl-tRNA(Sec) + Selenophosphoric acid => L-Selenocysteinyl-tRNA(Sec). L-Seryl-tRNA(Sec) + Selenophosphoric acid <=> L-Selenocysteinyl-tRNA(Sec) + Orthophosphate (R08219, EC 2.9.1.1). Catalysed by L-seryl-tRNA(Ser) seleniumtransferase: EI285_04455.
  Selenate => Adenylyl selenate. ATP + Selenate <=> Diphosphate + Adenylyl selenate (R04929, EC 2.7.7.4). Catalysed by sulfate adenylyltransferase subunit 1: cysN (EI285_09630); sulfate adenylyltransferase subunit 2: cysD (EI285_09625).
  L-Selenocysteine => L-Selenocystathionine. O-Phosphorylhomoserine + L-Selenocysteine <=> L-Selenocystathionine + Orthophosphate (R04944, EC 2.5.1.48). Catalysed by cystathionine gamma-synthase: EI285_06255.
  L-Selenocystathionine => Selenohomocysteine. L-Selenocystathionine + H2O <=> Selenohomocysteine + Ammonia + Pyruvate (R04941, EC 4.4.1.13). Catalysed by cysteine-S-conjugate beta-lyase: EI285_06250; cysteine-S-conjugate beta-lyase: EI285_03215.
  Selenohomocysteine => L-Selenomethionine. Selenohomocysteine + 5-Methyltetrahydropteroyltri-L-glutamate <=> L-Selenomethionine + Tetrahydropteroyltri-L-glutamate (R09365, EC 2.1.1.13, 2.1.1.14). Catalysed by 5-methyltetrahydrofolate--homocysteine methyltransferase: metH (EI285_00455); 5-methyltetrahydropteroyltriglutamate--homocysteine methyltransferase: EI285_01455.
  L-Selenomethionine => Selenomethionyl-tRNA(Met). ATP + L-Selenomethionine + tRNA(Met) <=> AMP + Diphosphate + Selenomethionyl-tRNA(Met) (R04773, EC 6.1.1.10). Catalysed by methionyl-tRNA synthetase: metG (EI285_04865).
  L-Selenocysteine => L-Selenocystathionine. O-Succinyl-L-homoserine + L-Selenocysteine <=> L-Selenocystathionine + Succinate (R04946, EC 2.5.1.48). Catalysed by cystathionine gamma-synthase: EI285_06255.
  Selenite => Hydrogen selenide. Hydrogen selenide + 3 NADP+ + 3 H2O <=> Selenite + 3 NADPH + 5 H+ (R03596, EC 1.8.1.9). Catalysed by thioredoxin reductase (NADPH): EI285_00020, trxB (EI285_08640).
  Methylselenic acid => Methaneselenol. 2 NADPH + 2 H+ + Methylselenic acid <=> 2 NADP+ + 2 H2O + Methaneselenol (R09372, EC 1.8.1.9). Catalysed by thioredoxin reductase (NADPH): EI285_00020, trxB.

Name of this pathway: Selenocompound metabolism - Aliarcobacter skirrowii
KEGG pathway ask00450
Class: Metabolism > Metabolism of other amino acids
